EMBL GEMs Marinobacter nitratireducens AK21: Murein Biosynthesis
Organism: Marinobacter nitratireducens AK21
11 reactions and 8 genes.
The model file names no subsystems; reactions are grouped by the subsystem or pathway that their identifiers have in BiGG, VMH, KEGG or MetaCyc, so a group may be only a fragment of its pathway.

- H2O + Two linked disacharide pentapeptide and tripeptide murein units (uncrosslinked, middle of chain) → D-Alanine + Two linked disacharide tetrapeptide and tripeptide murein units (uncrosslinked, middle of chain) in the periplasm. Murein D,D-carboxypeptidase (murein5p3p) (periplasm) (EC 3.4.16.4), encoded by WP_036131862.1 or WP_081849525.1.
- H2O + Two linked disacharide tetrapeptide and tripeptide murein units (uncrosslinked, middle of chain) → D-Alanine + Two linked disacharide tripeptide murein units (uncrosslinked, middle of chain) in the periplasm. Murein L,D-carboxypeptidase (murein4p3p) (periplasm) (EC 3.4.17.13), no gene assigned.
- 2 Undecaprenyl-diphospho-N-acetylmuramoyl-(N-acetylglucosamine)-L-ala-D-glu-meso-2,6-diaminopimeloyl-D-ala-D-ala [cytosol] → 2 H+ [cytosol] + 2 Undecaprenyl diphosphate [cytosol] + Two linked disacharide pentapeptide murein units (uncrosslinked, middle of chain) [periplasm]. Murein polymerizing transglycosylase, encoded by WP_036130158.1 or WP_036134355.1 or WP_036134720.1 or (WP_036134355.1 and WP_081849595.1) or (WP_036134720.1 and WP_081849595.1).
- Two linked disacharide pentapeptide murein units (uncrosslinked, middle of chain) → D-Alanine + Two disacharide linked murein units, pentapeptide crosslinked tetrapeptide (A2pm->D-ala) (middle of chain) in the periplasm. Murein crosslinking transpeptidase 1A:(A2pm->D-ala) (periplasm), encoded by WP_036130158.1 or WP_036131868.1 or WP_036134355.1 or WP_036134720.1 or WP_051669068.1.
- H2O + Two disacharide linked murein units, pentapeptide crosslinked tetrapeptide (A2pm->D-ala) (middle of chain) → D-Alanine + Two disacharide linked murein units, tetrapeptide corsslinked tetrapeptide (A2pm->D-ala) (middle of chain) in the periplasm. Murein D,D-carboxypeptidase (murein5px4p) (periplasm) (EC 3.4.16.4), encoded by WP_036131862.1 or WP_081849525.1.
- Two linked disacharide pentapeptide murein units (uncrosslinked, middle of chain) → D-Alanyl-D-alanine + Two disacharide linked murein units, pentapeptide corsslinked tripeptide (A2pm->A2pm) (middle of chain) in the periplasm. Murein crosslinking transpeptidase 1B:(A2pm->A2pm) (periplasm), encoded by WP_036130158.1 or WP_036134355.1 or WP_036134720.1.
- H2O + Two linked disacharide pentapeptide murein units (uncrosslinked, middle of chain) → D-Alanine + Two linked disacharide pentapeptide and tetrapeptide murein units (uncrosslinked, middle of chain) in the periplasm. Murein D,D-carboxypeptidase (murein5p5p) (periplasm) (EC 3.4.16.4), encoded by WP_036131862.1 or WP_081849525.1.
- H2O + Two linked disacharide pentapeptide and tetrapeptide murein units (uncrosslinked, middle of chain) → D-Alanine + Two linked disacharide tetrapeptide murein units (uncrosslinked, middle of chain) in the periplasm. Murein D,D-carboxypeptidase (murein5p4p) (periplasm) (EC 3.4.16.4), encoded by WP_036131862.1 or WP_081849525.1.
- Undecaprenyl-diphospho-N-acetylmuramoyl-(N-acetylglucosamine)-L-ala-D-glu-meso-2,6-diaminopimeloyl-D-ala-D-ala [cytosol] + Two linked disacharide pentapeptide murein units (uncrosslinked, middle of chain) [periplasm] → H+ [cytosol] + Undecaprenyl diphosphate [cytosol] + Three linked disacharide pentapeptide murein units (uncrosslinked, middle of chain) [periplasm]. Murein polymerizing transglycosylase 2 (three linked units), encoded by WP_036130158.1 or WP_036134355.1 or WP_036134720.1 or (WP_036134355.1 and WP_081849595.1) or (WP_036134720.1 and WP_081849595.1).
- Three linked disacharide pentapeptide murein units (uncrosslinked, middle of chain) → 2 D-Alanine + Three disacharide linked murein units (pentapeptide crosslinked tetrapeptide (A2pm->D-ala) tetrapeptide corsslinked tetrapeptide (A2pm->D-ala)) (middle of chain) in the periplasm. Murein crosslinking transpeptidase 1A:(A2pm->D-ala) (periplasm), encoded by WP_036130158.1 or WP_036131868.1 or WP_036134355.1 or WP_036134720.1 or WP_051669068.1.
- H2O + Three disacharide linked murein units (pentapeptide crosslinked tetrapeptide (A2pm->D-ala) tetrapeptide corsslinked tetrapeptide (A2pm->D-ala)) (middle of chain) → D-Alanine + Three disacharide linked murein units (tetrapeptide crosslinked tetrapeptide (A2pm->D-ala) & tetrapeptide corsslinked tetrapeptide (A2pm->D-ala)) (middle of chain) in the periplasm. Murein D,D-carboxypeptidase (murein5px4px4p) (periplasm) (EC 3.4.16.4), encoded by WP_036131862.1 or WP_081849525.1.